Methanofuran biosynthesis in Methanosphaera cuniculi

Class: Cofactor biosynthesis. Proteins placed by automatic annotation (unreviewed entries).

Member: tyrosine decarboxylase (EC 4.1.1.25); aspartate 1-decarboxylase (EC 4.1.1.11). Genes: mfnA (ASJ82_03935, A0A2A2HEL6)
  L-tyrosine + H(+) = tyramine + CO2 [RHEA:14345]
  L-aspartate + H(+) = beta-alanine + CO2 [RHEA:19497]
